Organism: Flavobacterium saccharophilum. Proteins placed by automatic annotation (unreviewed entries).

Member: mannonate dehydratase (EC 4.2.1.8). Genes: uxuA (SAMN05444366_2485, A0A1M7GCU5), uxuA (SAMN05444366_3062, A0A1M7I8F6)
  D-mannonate = 2-dehydro-3-deoxy-D-gluconate + H2O [RHEA:20097]
Member: glucuronate isomerase (EC 5.3.1.12). Genes: uxaC (SAMN05444366_3017, A0A1M7I5U4)
  aldehydo-D-galacturonate = keto-D-tagaturonate [RHEA:27702]
  D-glucuronate = D-fructuronate [RHEA:13049]

Pathway: pentose and glucuronate interconversion (carbohydrate metabolism) in Flavobacterium saccharophilum.
